# RNA biosynthesis > transcriptional regulation > NIN-like  transcription factor superfamily

Organism: Coffea canephora
Source: MapMan bin assignment (PLAZA 5.0)

RNA biosynthesis > transcriptional regulation > NIN-like  transcription factor superfamily > transcription factor (RKD) (4):
Cc04_g16590, Cc02_g01410, Cc07_g11770, Cc08_g01350

RNA biosynthesis > transcriptional regulation > NIN-like  transcription factor superfamily > transcription factor (NLP) (12):
- Cc06_g21980
- Cc00_g29760
- Cc03_g12520
- Cc09_g10750
- Cc06_g22000
- Cc06_g21870
- Cc08_g16400
- Cc04_g07990
- Cc01_g01040
- Cc11_g02140
- Cc00_g22160
- Cc10_g00560

Identifier: 15.5.6
Parent bin: RNA biosynthesis > transcriptional regulation
Child terms with annotated genes: RNA biosynthesis > transcriptional regulation > NIN-like  transcription factor superfamily > transcription factor (RKD) (4); RNA biosynthesis > transcriptional regulation > NIN-like  transcription factor superfamily > transcription factor (NLP) (12)
